Arginine and proline metabolism in Klebsiella quasipneumoniae
Subsystem of Klebsiella_quasipneumoniae_IF1SW_P4 (RamanLab/Metabolic-Modelling-of-the-ISS-Microbiome), a genome-scale metabolic model of Klebsiella quasipneumoniae. It holds 4 reactions.
The model file names no subsystems; reactions are grouped by the subsystem or pathway that their identifiers have in BiGG, VMH, KEGG or MetaCyc, so a group may be only a fragment of its pathway.

reaction | equation | compartment | EC | gene rule | PMID
L-glutamate 5-semialdehyde dehydratase (spontaneous) | L-Glutamate5-semialdehyde => H2O + H+ + 1-Pyrroline-5-carboxylate | cytosol | - | - | -
Agmatine amidinohydrolase | H2O + Agmatine => Urea + Putrescine | cytosol | 3.5.3.11 | - | -
L-Arginine amidinohydrolase | H2O + L-Arginine => Ornithine + Urea | cytosol | 3.5.3.1 | - | -
L-ornithine ammonia-lyase (cyclizing; L-proline-forming) | Ornithine => NH3 + L-Proline | cytosol | 4.3.1.12 | - | -